Methylglyoxal degradation in Copsychus sechellarum

Class: Secondary metabolite metabolism. Proteins placed by automatic annotation (unreviewed entries).

Sub-pathway: (R)-lactate from methylglyoxal
Step 1 of 2: lactoylglutathione lyase (EC 4.4.1.5). Genes: Glo1 (COPSEC_R00904, A0A851V9N1)
  (R)-S-lactoylglutathione = methylglyoxal + glutathione [RHEA:19069]
